# Biotin metabolism - Leptospira gorisiae
KEGG pathway lgor00780
Organism: Leptospira gorisiae (Prokaryotes > Bacteria > Spirochaetota > Leptospira)
The steps and any description are KEGG's general ones. This genome's genes are matched to them by orthology.
Only part of this genome's gene assignments is listed here.
Class: Metabolism > Metabolism of cofactors and vitamins

Biotin biosynthesis, pimeloyl-ACP/CoA => biotin (module M00123, complete in this genome):
Step 1: Pimeloyl-[acyl-carrier protein] => 8-Amino-7-oxononanoate. Reaction R10124.
Step 2: New starting compound: Pimeloyl-CoA => 8-Amino-7-oxononanoate. Reaction R03210.
Step 3: 8-Amino-7-oxononanoate => 7,8-Diaminononanoate. S-Adenosyl-L-methionine + 8-Amino-7-oxononanoate <=> S-Adenosyl-4-methylthio-2-oxobutanoate + 7,8-Diaminononanoate (R03231, EC 2.6.1.62). Catalysed by adenosylmethionine---8-amino-7-oxononanoate aminotransferase: bioA (AB3N59_08890).
Step 4: 7,8-Diaminononanoate => Dethiobiotin. ATP + 7,8-Diaminononanoate + CO2 <=> ADP + Orthophosphate + Dethiobiotin (R03182, EC 6.3.3.3). Catalysed by dethiobiotin synthetase: bioD (AB3N59_08885).
Step 5: Dethiobiotin => Biotin. Dethiobiotin + Sulfur donor + 2 S-Adenosyl-L-methionine + 2 e- + 2 H+ <=> Biotin + 2 L-Methionine + 2 5'-Deoxyadenosine (R01078, EC 2.8.1.6). Catalysed by biotin synthase: bioB (AB3N59_08895).

Further reactions:
3-Ketoglutaryl-[acp] methyl ester => 3-Hydroxyglutaryl-[acp] methyl ester. 3-Ketoglutaryl-[acp] methyl ester + NADPH + H+ <=> 3-Hydroxyglutaryl-[acp] methyl ester + NADP+ (R10116, EC 1.1.1.100). Catalysed by 3-oxoacyl-[acyl-carrier protein] reductase: AB3N59_15540.
3-Ketopimeloyl-[acp] methyl ester => 3-Hydroxypimeloyl-[acp] methyl ester. 3-Ketopimeloyl-[acp] methyl ester + NADPH + H+ <=> 3-Hydroxypimeloyl-[acp] methyl ester + NADP+ (R10120, EC 1.1.1.100). Catalysed by 3-oxoacyl-[acyl-carrier protein] reductase: AB3N59_15540.
8-Amino-7-(carboxyamino)nonanoate => Dethiobiotin. 8-Amino-7-(carboxyamino)nonanoate + ATP <=> Dethiobiotin + ADP + Orthophosphate (R12934, EC 6.3.3.3). Catalysed by dethiobiotin synthetase: bioD.

Modules complete in this genome:
Biotin biosynthesis, pimeloyl-ACP/CoA => biotin (M00123)
